Methylglyoxal degradation in Trema andersonii

Class: Secondary metabolite metabolism. Proteins placed by automatic annotation (unreviewed entries).

Sub-pathway: (R)-lactate from methylglyoxal
Step 1 of 2: lactoylglutathione lyase (EC 4.4.1.5). Genes: PanWU01x14_339440 (A0A2P5AEQ4), PanWU01x14_215550 (A0A2P5BRQ0), PanWU01x14_139650 (A0A2P5CMN6), PanWU01x14_109120 (A0A2P5CZL2), PanWU01x14_060740 (A0A2P5DIX2)
  (R)-S-lactoylglutathione = methylglyoxal + glutathione [RHEA:19069]
